AGORA2 Actinomyces ihuae DSM 100538: Galactose metabolism
Organism: Actinomyces ihuae DSM 100538
5 reactions and 10 genes.

1. UTP-Glucose-1-Phosphate Uridylyltransferase (GALU), EC 2.7.7.9
   D-Glucose 1-phosphate + H+ + UTP <=> Diphosphate + UDPglucose  (cytosol)
   Genes: GCF_001457875__.RAST.CDS.2147
   MetaNetX MNXR69105

2. UDPglucose 4-Epimerase (UDPG4E), EC 5.1.3.2
   UDPglucose <=> UDP-D-galactose(2-)  (cytosol)
   Genes: GCF_001457875__.RAST.CDS.1123
   KEGG R00291; MetaNetX MNXR105057

3. Galactose-1-Phosphate Uridylyltransferase (GALT), EC 2.7.7.10, 2.7.7.64
   D-galactopyranose 1-phosphate + H+ + UTP <=> Diphosphate + UDP-D-galactose(2-)  (cytosol)
   Genes: GCF_001457875__.RAST.CDS.1182
   Rhea 14212; KEGG R00502; MetaNetX MNXR100014

4. b-galactosidase (LACZ), EC 3.2.1.23
   H2O + Lactose => D-Galactose + D-glucose  (cytosol)
   Genes: GCF_001457875__.RAST.CDS.1665 or GCF_001457875__.RAST.CDS.298 or GCF_001457875__.RAST.CDS.1689 or GCF_001457875__.RAST.CDS.2163 or GCF_001457875__.RAST.CDS.1385
   MetaNetX MNXR93705

5. Galactokinase (GALK), EC 2.7.1.6
   ATP + D-Galactose => ADP + D-galactopyranose 1-phosphate + H+  (cytosol)
   Genes: GCF_001457875__.RAST.CDS.55 or GCF_001457875__.RAST.CDS.1181
   MetaNetX MNXR32659